Protein biosynthesis > aminoacyl-tRNA synthetase activities > methionine-tRNA ligase
Carica papaya, MapMan bin assignment (PLAZA 5.0)

Identifier: 17.2.14
Parent bin: Protein biosynthesis > aminoacyl-tRNA synthetase activities

Genes assigned to this bin (3):
- Cpa.g.sc1.387
- Cpa.g.sc8.130
- Cpa.g.sc83.20
